Organism: Atrichornis clamosus. Proteins placed by automatic annotation (unreviewed entries).

Sub-pathway: D-glyceraldehyde 3-phosphate and acetaldehyde from 2-deoxy-alpha-D-ribose 1-phosphate
Step 2 of 2: deoxyribose-phosphate aldolase (EC 4.1.2.4). Genes: Dera (ATRCLA_R02619, A0A852NI85)
  2-deoxy-D-ribose 5-phosphate = D-glyceraldehyde 3-phosphate + acetaldehyde [RHEA:12821]

Pathway: 2-deoxy-D-ribose 1-phosphate degradation (carbohydrate degradation) in Atrichornis clamosus.
